One subsystem of AGORA2 Parabacteroides distasonis ERR1022281, a genome-scale metabolic model of Parabacteroides distasonis ERR1022281, version 2.01: 14 reactions and 19 genes.
Reactions are grouped by the subsystem they have in other AGORA2 strains.

1. D-Fructose 1-Phosphate D-Glyceraldehyde-3-Phosphate-Lyase, EC 4.1.2.13
   D-Fructose 1-phosphate <=> Dihydroxyacetone phosphate + D-Glyceraldehyde  (cytoplasm)
   Genes: ERR1022281.contigs.RAST.CDS.3872

2. Rhamnulose-1-phosphate aldolase, EC 4.1.2.19
   L-Rhamnulose 1-phosphate <=> Dihydroxyacetone phosphate + (S)-lactaldehyde  (cytoplasm)
   Genes: ERR1022281.contigs.RAST.CDS.832

3. Hexokinase (D-Mannose:ATP), EC 2.7.1.1, 2.7.1.7
   ATP + D-Mannose => ADP + H+ + D-Mannose 6-phosphate  (cytoplasm)

4. Mannose-6-Phosphate Isomerase, EC 5.3.1.8
   D-Mannose 6-phosphate <=> D-Fructose 6-phosphate  (cytoplasm)
   Genes: ERR1022281.contigs.RAST.CDS.152 or ERR1022281.contigs.RAST.CDS.958

5. Phosphomannomutase, EC 5.4.2.8
   D-Mannose 1-phosphate <=> D-Mannose 6-phosphate  (cytoplasm)
   Genes: ERR1022281.contigs.RAST.CDS.1025

6. Mannose-1-Phosphate Guanylyltransferase (GDP), EC 2.7.7.22
   GDP + H+ + D-Mannose 1-phosphate => GDP-alpha-D-mannose(2-) + phosphate  (cytoplasm)
   Genes: ERR1022281.contigs.RAST.CDS.507 or ERR1022281.contigs.RAST.CDS.177

7. GDP-D-Mannose Dehydratase, EC 4.2.1.47
   GDP-alpha-D-mannose(2-) => GDP-4-dehydro-6-deoxy-alpha-D-mannose(2-) + H2O  (cytoplasm)
   Genes: ERR1022281.contigs.RAST.CDS.2101

8. GDP-L-Fucose Synthase, EC 1.1.1.271
   GDP-4-dehydro-6-deoxy-alpha-D-mannose(2-) + H+ + NADPH => GDP-L-fucose(2-) + NADP+  (cytoplasm)
   Genes: ERR1022281.contigs.RAST.CDS.2102

9. Alpha-galactosidase (EC 3.2.1.22)
   H2O + mannotriose (beta-1,4) <=> D-Galactose + Melibiose  (cytoplasm)
   Genes: ERR1022281.contigs.RAST.CDS.3611 or ERR1022281.contigs.RAST.CDS.3732

10. L-rhamnose isomerase, EC 5.3.1.14
   L-Rhamnose <=> L-Rhamnulose  (cytoplasm)
   Genes: ERR1022281.contigs.RAST.CDS.834

11. rhamnulokinase, EC 2.7.1.5
   ATP + L-Rhamnulose => ADP + H+ + L-Rhamnulose 1-phosphate  (cytoplasm)
   Genes: ERR1022281.contigs.RAST.CDS.835

12. D-Sorbitol Dehydrogenase (D-Fructose Producing), EC 1.1.1.14, 1.1.1.15
   NAD+ + D-glucitol => D-Fructose + H+ + NADH  (cytoplasm)
   Genes: ERR1022281.contigs.RAST.CDS.3138 or ERR1022281.contigs.RAST.CDS.2477

13. Hexokinase (D-Fructose:ATP), EC 2.7.1.1, 2.7.1.4
   ATP + D-Fructose => ADP + D-Fructose 6-phosphate + H+  (cytoplasm)
   Genes: ERR1022281.contigs.RAST.CDS.3029 or ERR1022281.contigs.RAST.CDS.2583 or ERR1022281.contigs.RAST.CDS.468

14. xylose isomerase, EC 5.3.1.5
   D-glucose <=> D-Fructose  (cytoplasm)
   Genes: ERR1022281.contigs.RAST.CDS.2012

Subsystem: Fructose and mannose metabolism